A KEGG organism pathway
Organism: Acinetobacter sp. BHS4 (Prokaryotes > Bacteria > other Gammaproteobacteria > Acinetobacter)
Projected from a reference pathway through KEGG orthologs, so not all of it need apply to this organism.

[Reactions]
  UDP-N-acetyl-alpha-D-glucosamine => UDP-N-acetyl-3-(1-carboxyvinyl)-D-glucosamine. Phosphoenolpyruvate + UDP-N-acetyl-alpha-D-glucosamine <=> UDP-N-acetyl-3-(1-carboxyvinyl)-D-glucosamine + Orthophosphate (R00660, EC 2.5.1.7). Catalysed by UDP-N-acetylglucosamine 1-carboxyvinyltransferase: murA (KIP84_15235).
  UDP-N-acetyl-3-(1-carboxyvinyl)-D-glucosamine => UDP-N-acetylmuramate. UDP-N-acetylmuramate + NAD+ <=> UDP-N-acetyl-3-(1-carboxyvinyl)-D-glucosamine + NADH + H+ (R03191, EC 1.3.1.98). Catalysed by UDP-N-acetylmuramate dehydrogenase: murB (KIP84_07150).
  UDP-N-acetylmuramate => UDP-N-acetylmuramoyl-L-alanine. ATP + UDP-N-acetylmuramate + L-Alanine <=> ADP + Orthophosphate + UDP-N-acetylmuramoyl-L-alanine (R03193, EC 6.3.2.8). Catalysed by UDP-N-acetylmuramate--alanine ligase: murC (KIP84_00750).
  UDP-N-acetylmuramoyl-L-alanine => UDP-N-acetylmuramoyl-L-alanyl-D-glutamate. ATP + UDP-N-acetylmuramoyl-L-alanine + D-Glutamate <=> ADP + Orthophosphate + UDP-N-acetylmuramoyl-L-alanyl-D-glutamate (R02783, EC 6.3.2.9). Catalysed by UDP-N-acetylmuramoylalanine--D-glutamate ligase: KIP84_17365.
  UDP-N-acetylmuramoyl-L-alanyl-gamma-D-glutamyl-L-lysine + D-Alanyl-D-alanine => UDPMurNAc(oyl-L-Ala-D-gamma-Glu-L-Lys-D-Ala-D-Ala). ATP + UDP-N-acetylmuramoyl-L-alanyl-gamma-D-glutamyl-L-lysine + D-Alanyl-D-alanine <=> ADP + Orthophosphate + UDPMurNAc(oyl-L-Ala-D-gamma-Glu-L-Lys-D-Ala-D-Ala) (R04573, EC 6.3.2.10). Catalysed by UDP-N-acetylmuramoyl-tripeptide--D-alanyl-D-alanine ligase: KIP84_01565.
  UDPMurNAc(oyl-L-Ala-D-gamma-Glu-L-Lys-D-Ala-D-Ala) + di-trans,poly-cis-Undecaprenyl phosphate => MurAc(oyl-L-Ala-D-gamma-Glu-L-Lys-D-Ala-D-Ala)-diphospho-undecaprenol. UDPMurNAc(oyl-L-Ala-D-gamma-Glu-L-Lys-D-Ala-D-Ala) + di-trans,poly-cis-Undecaprenyl phosphate <=> UMP + MurAc(oyl-L-Ala-D-gamma-Glu-L-Lys-D-Ala-D-Ala)-diphospho-undecaprenol (R05629, EC 2.7.8.13). Catalysed by phospho-N-acetylmuramoyl-pentapeptide-transferase: mraY (KIP84_01570).
  MurAc(oyl-L-Ala-D-gamma-Glu-L-Lys-D-Ala-D-Ala)-diphospho-undecaprenol => Undecaprenyl-diphospho-N-acetylmuramoyl-(N-acetylglucosamine)-L-alanyl-gamma-D-glutamyl-L-lysyl-D-alanyl-D-alanine. MurAc(oyl-L-Ala-D-gamma-Glu-L-Lys-D-Ala-D-Ala)-diphospho-undecaprenol + UDP-N-acetyl-alpha-D-glucosamine <=> Undecaprenyl-diphospho-N-acetylmuramoyl-(N-acetylglucosamine)-L-alanyl-gamma-D-glutamyl-L-lysyl-D-alanyl-D-alanine + UDP (R05662, EC 2.4.1.227). Catalysed by UDP-N-acetylglucosamine--N-acetylmuramyl-(pentapeptide) pyrophosphoryl-undecaprenol N-acetylglucosamine transferase: murG (KIP84_00745).
  UDP-N-acetylmuramoyl-L-alanyl-D-glutamate => UDP-N-acetylmuramoyl-L-alanyl-gamma-D-glutamyl-meso-2,6-diaminopimelate. ATP + UDP-N-acetylmuramoyl-L-alanyl-D-glutamate + meso-2,6-Diaminoheptanedioate <=> ADP + Orthophosphate + UDP-N-acetylmuramoyl-L-alanyl-gamma-D-glutamyl-meso-2,6-diaminopimelate (R02788, EC 6.3.2.13). Catalysed by UDP-N-acetylmuramoyl-L-alanyl-D-glutamate--2,6-diaminopimelate ligase: KIP84_01560.
  UDP-N-acetylmuramoyl-L-alanyl-gamma-D-glutamyl-meso-2,6-diaminopimelate + D-Alanyl-D-alanine => UDP-N-acetylmuramoyl-L-alanyl-D-glutamyl-6-carboxy-L-lysyl-D-alanyl-D-alanine. ATP + UDP-N-acetylmuramoyl-L-alanyl-gamma-D-glutamyl-meso-2,6-diaminopimelate + D-Alanyl-D-alanine <=> ADP + Orthophosphate + UDP-N-acetylmuramoyl-L-alanyl-D-glutamyl-6-carboxy-L-lysyl-D-alanyl-D-alanine (R04617, EC 6.3.2.10). Catalysed by UDP-N-acetylmuramoyl-tripeptide--D-alanyl-D-alanine ligase: KIP84_01565.
  UDP-N-acetylmuramoyl-L-alanyl-D-glutamyl-6-carboxy-L-lysyl-D-alanyl-D-alanine + di-trans,poly-cis-Undecaprenyl phosphate => Undecaprenyl-diphospho-N-acetylmuramoyl-L-alanyl-D-glutamyl-meso-2,6-diaminopimeloyl-D-alanyl-D-alanine. UDP-N-acetylmuramoyl-L-alanyl-D-glutamyl-6-carboxy-L-lysyl-D-alanyl-D-alanine + di-trans,poly-cis-Undecaprenyl phosphate <=> UMP + Undecaprenyl-diphospho-N-acetylmuramoyl-L-alanyl-D-glutamyl-meso-2,6-diaminopimeloyl-D-alanyl-D-alanine (R05630, EC 2.7.8.13). Catalysed by phospho-N-acetylmuramoyl-pentapeptide-transferase: mraY.
  Undecaprenyl-diphospho-N-acetylmuramoyl-L-alanyl-D-glutamyl-meso-2,6-diaminopimeloyl-D-alanyl-D-alanine => Undecaprenyl-diphospho-N-acetylmuramoyl-(N-acetylglucosamine)-L-alanyl-D-glutamyl-meso-2,6-diaminopimeloyl-D-alanyl-D-alanine. Undecaprenyl-diphospho-N-acetylmuramoyl-L-alanyl-D-glutamyl-meso-2,6-diaminopimeloyl-D-alanyl-D-alanine + UDP-N-acetyl-alpha-D-glucosamine <=> Undecaprenyl-diphospho-N-acetylmuramoyl-(N-acetylglucosamine)-L-alanyl-D-glutamyl-meso-2,6-diaminopimeloyl-D-alanyl-D-alanine + UDP (R05032, EC 2.4.1.227). Catalysed by UDP-N-acetylglucosamine--N-acetylmuramyl-(pentapeptide) pyrophosphoryl-undecaprenol N-acetylglucosamine transferase: murG.
  UDP-N-acetyl-3-(1-carboxyvinyl)-D-glucosamine => UDP-N-acetylmuramate. UDP-N-acetylmuramate + NADP+ <=> UDP-N-acetyl-3-(1-carboxyvinyl)-D-glucosamine + NADPH + H+ (R03192, EC 1.3.1.98). Catalysed by UDP-N-acetylmuramate dehydrogenase: murB.
  D-Alanine <=> D-Alanyl-D-alanine. ATP + 2 D-Alanine <=> ADP + Orthophosphate + D-Alanyl-D-alanine (R01150, EC 6.3.2.4). Catalysed by D-alanine-D-alanine ligase: KIP84_00755.
  trans,trans-Farnesyl diphosphate => di-trans,poly-cis-Undecaprenyl diphosphate. trans,trans-Farnesyl diphosphate + 8 Isopentenyl diphosphate <=> di-trans,poly-cis-Undecaprenyl diphosphate + 8 Diphosphate (R06447, EC 2.5.1.31). Catalysed by undecaprenyl diphosphate synthase: uppS (KIP84_07495).
  di-trans,poly-cis-Undecaprenyl diphosphate => di-trans,poly-cis-Undecaprenyl phosphate. di-trans,poly-cis-Undecaprenyl diphosphate + H2O <=> di-trans,poly-cis-Undecaprenyl phosphate + Orthophosphate (R05627, EC 3.6.1.27). Catalysed by undecaprenyl-diphosphatase: KIP84_03660; undecaprenyl-diphosphatase: KIP84_16085, KIP84_18600.

[Other genes on the map]
  mtgA (KIP84_13550): monofunctional biosynthetic peptidoglycan transglycosylase [K03814; EC 2.4.99.28]
  ponA (KIP84_01585): penicillin-binding protein PBP1a [K05366; EC 2.4.99.28, 3.4.16.4]
  mrcB (KIP84_05855): penicillin-binding protein 1B [K05365; EC 2.4.99.28, 3.4.16.4]
  ftsW (KIP84_17360): putative lipid II flippase FtsW [K03588; EC 2.4.99.28]
  rodA (KIP84_05685): rod shape-determining protein RodA [K05837; EC 2.4.99.28]
  mrdA (KIP84_13385): penicillin-binding protein 2 [K05515; EC 3.4.16.4]
  ftsI (KIP84_01555): penicillin-binding protein PBP3 [K03587; EC 3.4.16.4]
  KIP84_05000: D-alanyl-D-alanine carboxypeptidase PBP6B [K07258; EC 3.4.16.4]
  dacC (KIP84_05215): D-alanyl-D-alanine carboxypeptidase PBP5/6 [K07258; EC 3.4.16.4]

Name of this pathway: Peptidoglycan biosynthesis - Acinetobacter sp. BHS4
KEGG pathway acie00550
Class: Metabolism > Glycan biosynthesis and metabolism
